A KEGG organism pathway
Organism: Fenollaria massiliensis (Prokaryotes > Bacteria > Clostridia > Fenollaria)
Derived from the reference map by orthology, which does not show that the pathway is active here.
Only part of this genome's gene assignments is listed here.

## Reactions
  Adenylyl-[sulfur-carrier protein] => Thiocarboxy-[sulfur-carrier protein]. [Enzyme]-S-sulfanylcysteine + Adenylyl-[sulfur-carrier protein] + Reduced acceptor <=> AMP + Thiocarboxy-[sulfur-carrier protein] + [Enzyme]-cysteine + Acceptor (R07461, EC 2.8.1.4). Catalysed by tRNA uracil 4-sulfurtransferase: thiI (M1R53_06650).
  L-Tyrosine => Iminoglycine. L-Tyrosine + S-Adenosyl-L-methionine + Reduced acceptor <=> Iminoglycine + 4-Cresol + 5'-Deoxyadenosine + L-Methionine + Acceptor (R10246, EC 4.1.99.19). Catalysed by 2-iminoacetate synthase: hydG (M1R53_00520).
  4-Amino-2-methyl-5-(phosphooxymethyl)pyrimidine => 4-Amino-5-hydroxymethyl-2-methylpyrimidine diphosphate. ATP + 4-Amino-2-methyl-5-(phosphooxymethyl)pyrimidine <=> ADP + 4-Amino-5-hydroxymethyl-2-methylpyrimidine diphosphate (R04509, EC 2.7.4.7). Catalysed by hydroxymethylpyrimidine/phosphomethylpyrimidine kinase: M1R53_06780.
  Thiamin monophosphate => Thiamine. Thiamin monophosphate + H2O <=> Thiamine + Orthophosphate (R02135, EC 3.1.3.1, 3.1.3.100). Catalysed by alkaline phosphatase: M1R53_04025; ribosome biogenesis GTPase / thiamine phosphate phosphatase: rsgA (M1R53_03070).
  Thiamine => Thiamin diphosphate. ATP + Thiamine <=> AMP + Thiamin diphosphate (R00619, EC 2.7.6.2). Catalysed by thiamine pyrophosphokinase: M1R53_03080.
  4-Amino-5-hydroxymethyl-2-methylpyrimidine => 4-Amino-2-methyl-5-(phosphooxymethyl)pyrimidine. ATP + 4-Amino-5-hydroxymethyl-2-methylpyrimidine <=> ADP + 4-Amino-2-methyl-5-(phosphooxymethyl)pyrimidine (R03471, EC 2.7.1.49). Catalysed by hydroxymethylpyrimidine/phosphomethylpyrimidine kinase: M1R53_06780.
  Thiamin diphosphate => Thiamin monophosphate. Thiamin diphosphate + H2O <=> Thiamin monophosphate + Orthophosphate (R00615, EC 3.6.1.-). Catalysed by ribosome biogenesis GTPase / thiamine phosphate phosphatase: rsgA.
  Thiamin diphosphate => Thiamin triphosphate. Thiamin diphosphate + ADP <=> Thiamin triphosphate + AMP (R11319, EC 2.7.4.3). Catalysed by adenylate kinase: M1R53_01125.
  [Enzyme]-cysteine + L-Cysteine => [Enzyme]-S-sulfanylcysteine. [Enzyme]-cysteine + L-Cysteine <=> [Enzyme]-S-sulfanylcysteine + L-Alanine (R07460, EC 2.8.1.7). Catalysed by cysteine desulfurase: nifS (M1R53_03320), M1R53_06655.

This pathway is Thiamine metabolism - Fenollaria massiliensis.
KEGG pathway fms00730
Class: Metabolism > Metabolism of cofactors and vitamins
